Organism: Sporocytophaga myxococcoides. Proteins placed by automatic annotation (unreviewed entries).

Sub-pathway: CDP-diacylglycerol from sn-glycerol 3-phosphate
Step 3 of 3: phosphatidate cytidylyltransferase (EC 2.7.7.41). Genes: MYP_4549 (A0A098LLG6)
  a 1,2-diacyl-sn-glycero-3-phosphate + CTP + H(+) = a CDP-1,2-diacyl-sn-glycerol + diphosphate [RHEA:16229]

Pathway: CDP-diacylglycerol biosynthesis (phospholipid metabolism) in Sporocytophaga myxococcoides.
